Organism: Halopseudomonas salegens. Proteins placed by automatic annotation (unreviewed entries).

Sub-pathway: iminoaspartate from L-aspartate (oxidase route)
Step 1 of 1: L-aspartate oxidase (EC 1.4.3.16). Genes: SAMN05216210_0634 (A0A1H2EEJ0)
  L-aspartate + O2 = iminosuccinate + H2O2 [RHEA:25876]

Sub-pathway: quinolinate from iminoaspartate
Step 1 of 1: quinolinate synthase (EC 2.5.1.72). Genes: nadA (SAMN05216210_1957, A0A1H2G0Z9)
  iminosuccinate + dihydroxyacetone phosphate = quinolinate + phosphate + 2 H2O + H(+) [RHEA:25888]

Sub-pathway: nicotinate D-ribonucleotide from quinolinate
Step 1 of 1: nicotinate-nucleotide diphosphorylase (carboxylating) (EC 2.4.2.19). Genes: SAMN05216210_0843 (A0A1H2ELP0)
  nicotinate beta-D-ribonucleotide + CO2 + diphosphate = quinolinate + 5-phospho-alpha-D-ribose 1-diphosphate + 2 H(+) [RHEA:12733]

Sub-pathway: deamido-NAD(+) from nicotinate D-ribonucleotide
Step 1 of 1: nicotinate-nucleotide adenylyltransferase (EC 2.7.7.18). Genes: nadD (SAMN05216210_2291, A0A1H2GGL8)
  nicotinate beta-D-ribonucleotide + ATP + H(+) = deamido-NAD(+) + diphosphate [RHEA:22860]

Sub-pathway: NAD(+) from deamido-NAD(+) (L-Gln route)
Step 1 of 1: NAD(+) synthase (glutamine-hydrolyzing) (EC 6.3.5.1). Genes: nadE (SAMN05216210_0677, A0A1H2EFV8)
  deamido-NAD(+) + L-glutamine + ATP + H2O = L-glutamate + AMP + diphosphate + NAD(+) + H(+) [RHEA:24384]

Pathway: NAD(+) biosynthesis (cofactor biosynthesis) in Halopseudomonas salegens.
